Organism: Caviibacterium pharyngocola. Proteins placed by automatic annotation (unreviewed entries).

Sub-pathway: L-asparagine from L-aspartate (ammonia route)
Step 1 of 1: aspartate--ammonia ligase (EC 6.3.1.1). Genes: asnA (CVP04_09530, A0A2M8RTX4)
  L-aspartate + NH4(+) + ATP = L-asparagine + AMP + diphosphate + H(+) [RHEA:11372]

Pathway: L-asparagine biosynthesis (amino-acid biosynthesis) in Caviibacterium pharyngocola.
